Organism: Temperatibacter marinus NBRC 110045, genome GCF_031598375.1 (Alphaproteobacteria); 18 of 20 orthologous groups of one pathway present.

- PurF, Glutamine phosphoribosylpyrophosphate amidotransferase (COG0034; EC 2.4.2.14): QGN29_RS11270 (WP_310797964.1, 491 aa)
- PurD, Phosphoribosylamine-glycine ligase (COG0151; EC 6.3.4.13): QGN29_RS08515 (WP_310797429.1, 426 aa)
- PurN, Folate-dependent phosphoribosylglycinamide formyltransferase (COG0299; EC 2.1.2.2): QGN29_RS11500 (WP_310798010.1, 216 aa)
- PurT, Formate-dependent phosphoribosylglycinamide formyltransferase (COG0027; EC 2.1.2.-): QGN29_RS02930 (WP_310799176.1, 398 aa)
- PurU, Formyltetrahydrofolate hydrolase (COG0788; EC 3.5.1.10): QGN29_RS07700 (WP_310797269.1, 287 aa)
- PurL1, Phosphoribosylformylglycinamidine (FGAM) synthase, synthetase domain (COG0046; EC 6.3.5.3): QGN29_RS11690 (WP_310798048.1, 733 aa)
- PurL2, Phosphoribosylformylglycinamidine (FGAM) synthase, glutamine amidotransferase domain (COG0047; EC 6.3.5.3): QGN29_RS11695 (WP_310798049.1, 220 aa)
- PurS, Phosphoribosylformylglycinamidine (FGAM) synthase, PurS subunit (COG1828; EC 6.3.5.3): QGN29_RS11700 (WP_310798050.1, 80 aa)
- PurM, Phosphoribosylaminoimidazole (AIR) synthetase (COG0150; EC 6.3.3.1): QGN29_RS11505 (WP_310798011.1, 364 aa)
- PurK, Phosphoribosylaminoimidazole carboxylase (NCAIR synthetase) (COG0026; EC 6.3.4.18): QGN29_RS01785 (WP_310798944.1, 355 aa)
- PurE, Phosphoribosylcarboxyaminoimidazole (NCAIR) mutase (COG0041; EC 5.4.99.18): QGN29_RS01780 (WP_310798943.1, 162 aa)
- PurC, Phosphoribosylaminoimidazole-succinocarboxamide (SAICAR) synthase (COG0152; EC 6.3.2.6): QGN29_RS11705 (WP_310798051.1, 254 aa)
- PurB, Adenylosuccinate lyase (COG0015; EC 4.3.2.2): QGN29_RS13290 (WP_310798356.1, 433 aa)
- PurH, Phosphoribosylaminoimidazolecarboxamide formyltransferase (AICAR transformylase) (COG0138; EC 2.1.2.3): QGN29_RS06980 (WP_310799980.1, 527 aa)
- PurA, Adenylosuccinate synthase (COG0104; EC 6.3.4.4): QGN29_RS01920 (WP_310798971.1, 430 aa)
- GuaB, IMP dehydrogenase/GMP reductase (COG0516; EC 1.1.1.205): QGN29_RS11450 (WP_310798000.1, 490 aa)
- GuaA1, GMP synthase, glutamine amidotransferase domain (COG0518; EC 6.3.5.2): QGN29_RS05830 (WP_310799755.1, 228 aa), QGN29_RS11545 (WP_310798019.1, 521 aa)
- GuaA2, GMP synthase, PP-ATPase domain/subunit (COG0519; EC 6.3.5.2): QGN29_RS11545 (WP_310798019.1, 521 aa)
Not found in this genome: PurP (COG1759), PurO (COG3363)

Pathway or system: Purine biosynthesis.
